alpha-Linolenic acid metabolism - Corynebacterium poyangense
KEGG pathway cpoy00592
Organism: Corynebacterium poyangense (Prokaryotes > Bacteria > Actinomycetota > Corynebacterium)
Projected from a reference pathway through KEGG orthologs, so not all of it need apply to this organism.
Class: Metabolism > Lipid metabolism

## Reactions
- 3-Oxo-OPC8-CoA => OPC6-CoA. OPC6-CoA + Acetyl-CoA <=> CoA + 3-Oxo-OPC8-CoA (R07891, EC 2.3.1.16). Catalysed by acetyl-CoA acyltransferase: GP475_10810.
- 3-Oxo-OPC6-CoA => OPC4-CoA. OPC4-CoA + Acetyl-CoA <=> CoA + 3-Oxo-OPC6-CoA (R07895, EC 2.3.1.16). Catalysed by acetyl-CoA acyltransferase: GP475_10810.
- 3-Oxo-OPC4-CoA => (+)-7-Isojasmonic acid CoA. (+)-7-Isojasmonic acid CoA + Acetyl-CoA <=> CoA + 3-Oxo-OPC4-CoA (R07899, EC 2.3.1.16). Catalysed by acetyl-CoA acyltransferase: GP475_10810.
